Lipid metabolism > sphingolipid biosynthesis > serine C-palmitoyltransferase complex > small regulatory subunit ssSPT
Utricularia gibba, MapMan bin assignment (PLAZA 5.0)

Identifier: 5.4.1.3
Parent bin: Lipid metabolism > sphingolipid biosynthesis > serine C-palmitoyltransferase complex

Genes assigned to this bin (1):
- unitig_85.g27236
